Transport, Inner Membrane in Corynebacterium auriscanis CIP 106629
Subsystem of EMBL GEMs Corynebacterium auriscanis CIP 106629, a genome-scale metabolic model of Corynebacterium auriscanis CIP 106629. It holds 78 reactions and 21 genes.
The model file names no subsystems; reactions are grouped by the subsystem or pathway that their identifiers have in BiGG, VMH, KEGG or MetaCyc, so a group may be only a fragment of its pathway.

- 2-hexadecanoyl-sn-glycerol 3-phosphate [periplasm] -> 2-hexadecanoyl-sn-glycerol 3-phosphate [cytosol]. 2-Acyl-sn-glycero-3-phosphatidate (n-C16:0) transporter via facilitated diffusion (periplasm), no gene assigned.
- 2-Acyl-sn-glycero-3-phosphoethanolamine (n-C12:0) [periplasm] -> 2-Acyl-sn-glycero-3-phosphoethanolamine (n-C12:0) [cytosol]. 2-Acyl-sn-glycero-3-phosphoethanolamine (n-C12:0) transporter via facilitated diffusion (periplasm), no gene assigned.
- 2-Acyl-sn-glycero-3-phosphoethanolamine (n-C14:0) [periplasm] -> 2-Acyl-sn-glycero-3-phosphoethanolamine (n-C14:0) [cytosol]. 2-Acyl-sn-glycero-3-phosphoethanolamine (n-C14:0) transporter via facilitated diffusion (periplasm), no gene assigned.
- 2-Acyl-sn-glycero-3-phosphoethanolamine (n-C14:1) [periplasm] -> 2-Acyl-sn-glycero-3-phosphoethanolamine (n-C14:1) [cytosol]. 2-Acyl-sn-glycero-3-phosphoethanolamine (n-C14:1) transporter via facilitated diffusion (periplasm), no gene assigned.
- 2-Acyl-sn-glycero-3-phosphoethanolamine (n-C16:0) [periplasm] -> 2-Acyl-sn-glycero-3-phosphoethanolamine (n-C16:0) [cytosol]. 2-Acyl-sn-glycero-3-phosphoethanolamine (n-C16:0) transporter via facilitated diffusion (periplasm), no gene assigned.
- 2-Acyl-sn-glycero-3-phosphoethanolamine (n-C16:1) [periplasm] -> 2-Acyl-sn-glycero-3-phosphoethanolamine (n-C16:1) [cytosol]. 2-Acyl-sn-glycero-3-phosphoethanolamine (n-C16:1) transporter via facilitated diffusion (periplasm), no gene assigned.
- 2-Acyl-sn-glycero-3-phosphoethanolamine (n-C18:0) [periplasm] -> 2-Acyl-sn-glycero-3-phosphoethanolamine (n-C18:0) [cytosol]. 2-Acyl-sn-glycero-3-phosphoethanolamine (n-C18:0) transporter via facilitated diffusion (periplasm), no gene assigned.
- 2-Acyl-sn-glycero-3-phosphoethanolamine (n-C18:1) [periplasm] -> 2-Acyl-sn-glycero-3-phosphoethanolamine (n-C18:1) [cytosol]. 2-Acyl-sn-glycero-3-phosphoethanolamine (n-C18:1) transporter via facilitated diffusion (periplasm), no gene assigned.
- 2-Acyl-sn-glycero-3-phosphoglycerol (n-C12:0) [periplasm] -> 2-Acyl-sn-glycero-3-phosphoglycerol (n-C12:0) [cytosol]. 2-Acyl-sn-glycero-3-phosphoglycerol (n-C12:0) transporter via facilitated diffusion (periplasm), no gene assigned.
- 2-Acyl-sn-glycero-3-phosphoglycerol (n-C14:0) [periplasm] -> 2-Acyl-sn-glycero-3-phosphoglycerol (n-C14:0) [cytosol]. 2-Acyl-sn-glycero-3-phosphoglycerol (n-C14:0) transporter via facilitated diffusion (periplasm), no gene assigned.
- 2-Acyl-sn-glycero-3-phosphoglycerol (n-C14:1) [periplasm] -> 2-Acyl-sn-glycero-3-phosphoglycerol (n-C14:1) [cytosol]. 2-Acyl-sn-glycero-3-phosphoglycerol (n-C14:1) transporter via facilitated diffusion (periplasm), no gene assigned.
- 2-Acyl-sn-glycero-3-phosphoglycerol (n-C16:1) [periplasm] -> 2-Acyl-sn-glycero-3-phosphoglycerol (n-C16:1) [cytosol]. 2-Acyl-sn-glycero-3-phosphoglycerol (n-C16:1) transporter via facilitated diffusion (periplasm), no gene assigned.
- 2-Acyl-sn-glycero-3-phosphoglycerol (n-C18:0) [periplasm] -> 2-Acyl-sn-glycero-3-phosphoglycerol (n-C18:0) [cytosol]. 2-Acyl-sn-glycero-3-phosphoglycerol (n-C18:0) transporter via facilitated diffusion (periplasm), no gene assigned.
- 2-Acyl-sn-glycero-3-phosphoglycerol (n-C18:1) [periplasm] -> 2-Acyl-sn-glycero-3-phosphoglycerol (n-C18:1) [cytosol]. 2-Acyl-sn-glycero-3-phosphoglycerol (n-C18:1) transporter via facilitated diffusion (periplasm), no gene assigned.
- H+ [periplasm] + 4-Hydroxyphenylacetate [periplasm] -> H+ [cytosol] + 4-Hydroxyphenylacetate [cytosol]. 4 hydroxyphenylacetate transport in via proton symport periplasm, encoded by CAURIC_RS00735 [WP_035116373_1].
- Arsenite [cytosol] + Sodium [periplasm] -> Sodium [cytosol] + Arsenite [periplasm]. Arsenite transporter via sodium antiport (periplasm), encoded by arsB [WP_035115034_1].
- L-Aspartate [periplasm] + 2 H+ [periplasm] -> L-Aspartate [cytosol] + 2 H+ [cytosol]. Aspartate transport via proton symport (2 H) (periplasm), encoded by CAURIC_RS09250 [WP_035113640_1].
- Choline [periplasm] + H+ [periplasm] -> Choline [cytosol] + H+ [cytosol]. Choline transport via proton symport (periplasm), encoded by betT [WP_052094644_1].
- L-Carnitine [periplasm] + H+ [periplasm] <-> L-Carnitine [cytosol] + H+ [cytosol]. L-carnitine outward transport (H+ antiport), encoded by WP_084588222.1.
- ATP [cytosol] + H2O [cytosol] + Crotonobetaine [periplasm] -> ADP [cytosol] + Crotonobetaine [cytosol] + H+ [cytosol] + Phosphate [cytosol]. Crotonobetaine transport via ABC system (periplasm), no gene assigned.
- Crotonobetaine [periplasm] + H+ [periplasm] <-> Crotonobetaine [cytosol] + H+ [cytosol]. Cronobetaine outward transport (H+ antiport), encoded by WP_084588222.1.
- Ethanol [periplasm] <-> Ethanol [cytosol]. Ethanol reversible transport via diffusion (periplasm), spontaneous (no gene).
- Formaldehyde [periplasm] <-> Formaldehyde [cytosol]. Formaldehyde transport via diffusion (periplasm), spontaneous (no gene).
- GTP [cytosol] + H2O [cytosol] + Fe2+ [periplasm] -> Fe2+ [cytosol] + GDP [cytosol] + H+ [cytosol] + Phosphate [cytosol]. Iron (II) transport via ABC system (GTP) (periplasm), encoded by WP_084588089.1.
- GTP [cytosol] + H2O [cytosol] + Fe3+ [periplasm] -> Fe3+ [cytosol] + GDP [cytosol] + H+ [cytosol] + Phosphate [cytosol]. Iron (III) transport via ABC system (GTP) (periplasm), encoded by WP_084588089.1.
- ATP [cytosol] + Enterochelin [cytosol] + H2O [cytosol] -> ADP [cytosol] + H+ [cytosol] + Phosphate [cytosol] + Enterochelin [periplasm]. Enterochelin transport2 via ABC system periplasm, encoded by WP_052095044.1.
- Fumarate [periplasm] + 2 H+ [periplasm] -> Fumarate [cytosol] + 2 H+ [cytosol]. Fumarate transport via proton symport (2 H) (periplasm), encoded by CAURIC_RS09250 [WP_035113640_1].
- ATP [cytosol] + H2O [cytosol] + Sn-Glycero-3-phosphoethanolamine [periplasm] -> ADP [cytosol] + Sn-Glycero-3-phosphoethanolamine [cytosol] + H+ [cytosol] + Phosphate [cytosol]. Sn-glycerol-3-phosphoethanolamine transport via ABC system (periplasm), no gene assigned.
- Glycine betaine [periplasm] + H+ [periplasm] -> Glycine betaine [cytosol] + H+ [cytosol]. Glycine betaine transport via proton symport (periplasm), encoded by WP_084588222.1.
- Glycerol [cytosol] <-> Glycerol [periplasm]. Glycerol transport via channel (periplasm), spontaneous (no gene).
- H2O [periplasm] <-> H2O [cytosol]. H2O transport via diffusion (periplasm), spontaneous (no gene).
- H+ [periplasm] + Hexanoate (n-C6:0) [periplasm] <-> H+ [cytosol] + Hexanoate (n-C6:0) [cytosol]. Hexanoate transport via proton symport, reversible (periplasm), no gene assigned.
- 2 H+ [periplasm] + L-Malate [periplasm] -> 2 H+ [cytosol] + L-Malate [cytosol]. Malate transport via proton symport (2 H) (periplasm), encoded by CAURIC_RS09250 [WP_035113640_1].
- H+ [periplasm] + Mn2+ [periplasm] -> H+ [cytosol] + Mn2+ [cytosol]. Manganese (Mn+2) transport in via proton symport (periplasm), encoded by CAURIC_RS07655 [WP_035115697_1] and WP_035115834.1 and WP_084588125.1.
- ATP [cytosol] + H2O [cytosol] + 1,2-dihexadecanoyl-sn-glycerol 3-phosphate [cytosol] -> ADP [cytosol] + H+ [cytosol] + Phosphate [cytosol] + 1,2-dihexadecanoyl-sn-glycerol 3-phosphate [periplasm]. Phosphatidate transport via ABC system (n-C16:0, periplasm), encoded by CAURIC_RS01340 [WP_035116305_1].
- ATP [cytosol] + H2O [cytosol] + Phosphatidylethanolamine (didodecanoyl, n-C12:0) [cytosol] -> ADP [cytosol] + H+ [cytosol] + Phosphate [cytosol] + Phosphatidylethanolamine (didodecanoyl, n-C12:0) [periplasm]. Phosphatidylethanolamine transport via ABC system (n-C12:0, periplasm), encoded by CAURIC_RS01340 [WP_035116305_1].
- ATP [cytosol] + H2O [cytosol] + Phosphatidylethanolamine (ditetradecanoyl, n-C14:0) [cytosol] -> ADP [cytosol] + H+ [cytosol] + Phosphate [cytosol] + Phosphatidylethanolamine (ditetradecanoyl, n-C14:0) [periplasm]. Phosphatidylethanolamine transport via ABC system (n-C14:0, periplasm), encoded by CAURIC_RS01340 [WP_035116305_1].
- ATP [cytosol] + H2O [cytosol] + Phosphatidylethanolamine (ditetradec-7-enoyl, n-C14:1) [cytosol] -> ADP [cytosol] + H+ [cytosol] + Phosphate [cytosol] + Phosphatidylethanolamine (ditetradec-7-enoyl, n-C14:1) [periplasm]. Phosphatidylethanolamine transport via ABC system (n-C14:1, periplasm), encoded by CAURIC_RS01340 [WP_035116305_1].
- ATP [cytosol] + H2O [cytosol] + Phosphatidylethanolamine (dihexadecanoyl, n-C16:0) [cytosol] -> ADP [cytosol] + H+ [cytosol] + Phosphate [cytosol] + Phosphatidylethanolamine (dihexadecanoyl, n-C16:0) [periplasm]. Phosphatidylethanolamine transport via ABC system (n-C16:0, periplasm), encoded by CAURIC_RS01340 [WP_035116305_1].
- ATP [cytosol] + H2O [cytosol] + Phosphatidylethanolamine (dihexadec-9enoyl, n-C16:1) [cytosol] -> ADP [cytosol] + H+ [cytosol] + Phosphate [cytosol] + Phosphatidylethanolamine (dihexadec-9enoyl, n-C16:1) [periplasm]. Phosphatidylethanolamine transport via ABC system (n-C16:1, periplasm), encoded by CAURIC_RS01340 [WP_035116305_1].
- ATP [cytosol] + H2O [cytosol] + Phosphatidylethanolamine (dioctadecanoyl, n-C18:0) [cytosol] -> ADP [cytosol] + H+ [cytosol] + Phosphate [cytosol] + Phosphatidylethanolamine (dioctadecanoyl, n-C18:0) [periplasm]. Phosphatidylethanolamine transport via ABC system (n-C18:0, periplasm), encoded by CAURIC_RS01340 [WP_035116305_1].
- ATP [cytosol] + H2O [cytosol] + Phosphatidylethanolamine (dioctadec-11-enoyl, n-C18:1) [cytosol] -> ADP [cytosol] + H+ [cytosol] + Phosphate [cytosol] + Phosphatidylethanolamine (dioctadec-11-enoyl, n-C18:1) [periplasm]. Phosphatidylethanolamine transport via ABC system (n-C18:1, periplasm), encoded by CAURIC_RS01340 [WP_035116305_1].
- ATP [cytosol] + H2O [cytosol] + Phosphatidylglycerol (didodecanoyl, n-C12:0) [cytosol] -> ADP [cytosol] + H+ [cytosol] + Phosphate [cytosol] + Phosphatidylglycerol (didodecanoyl, n-C12:0) [periplasm]. Phosphatidylglycerol transport via ABC system (n-C12:0, periplasm), encoded by CAURIC_RS01340 [WP_035116305_1].
- ATP [cytosol] + H2O [cytosol] + Phosphatidylglycerol (ditetradecanoyl, n-C14:0) [cytosol] -> ADP [cytosol] + H+ [cytosol] + Phosphate [cytosol] + Phosphatidylglycerol (ditetradecanoyl, n-C14:0) [periplasm]. Phosphatidylglycerol transport via ABC system (n-C14:0, periplasm), encoded by CAURIC_RS01340 [WP_035116305_1].
- ATP [cytosol] + H2O [cytosol] + Phosphatidylglycerol (ditetradec-7-enoyl, n-C14:1) [cytosol] -> ADP [cytosol] + H+ [cytosol] + Phosphate [cytosol] + Phosphatidylglycerol (ditetradec-7-enoyl, n-C14:1) [periplasm]. Phosphatidylglycerol transport via ABC system (n-C14:1, periplasm), encoded by CAURIC_RS01340 [WP_035116305_1].
- ATP [cytosol] + H2O [cytosol] + Phosphatidylglycerol (dihexadecanoyl, n-C16:0) [cytosol] -> ADP [cytosol] + H+ [cytosol] + Phosphate [cytosol] + Phosphatidylglycerol (dihexadecanoyl, n-C16:0) [periplasm]. Phosphatidylglycerol transport via ABC system (n-C16:0, periplasm), encoded by CAURIC_RS01340 [WP_035116305_1].
- ATP [cytosol] + H2O [cytosol] + Phosphatidylglycerol (dihexadec-9-enoyl, n-C16:1) [cytosol] -> ADP [cytosol] + H+ [cytosol] + Phosphate [cytosol] + Phosphatidylglycerol (dihexadec-9-enoyl, n-C16:1) [periplasm]. Phosphatidylglycerol transport via ABC system (n-C16:1, periplasm), encoded by CAURIC_RS01340 [WP_035116305_1].
- ATP [cytosol] + H2O [cytosol] + Phosphatidylglycerol (dioctadecanoyl, n-C18:0) [cytosol] -> ADP [cytosol] + H+ [cytosol] + Phosphate [cytosol] + Phosphatidylglycerol (dioctadecanoyl, n-C18:0) [periplasm]. Phosphatidylglycerol transport via ABC system (n-C18:0, periplasm), encoded by CAURIC_RS01340 [WP_035116305_1].
- ATP [cytosol] + H2O [cytosol] + Phosphatidylglycerol (dioctadec-11-enoyl, n-C18:1) [cytosol] -> ADP [cytosol] + H+ [cytosol] + Phosphate [cytosol] + Phosphatidylglycerol (dioctadec-11-enoyl, n-C18:1) [periplasm]. Phosphatidylglycerol transport via ABC system (n-C18:1, periplasm), encoded by CAURIC_RS01340 [WP_035116305_1].
- ATP [cytosol] + H2O [cytosol] + Phosphatidylglycerophosphate (dihexadecanoyl, n-C16:0) [cytosol] -> ADP [cytosol] + H+ [cytosol] + Phosphate [cytosol] + Phosphatidylglycerophosphate (dihexadecanoyl, n-C16:0) [periplasm]. Phosphatidylglycerophosphate transport via ABC system (n-C16:0, periplasm), encoded by CAURIC_RS01340 [WP_035116305_1].
- ATP [cytosol] + H2O [cytosol] + Protoheme [cytosol] -> ADP [cytosol] + H+ [cytosol] + Phosphate [cytosol] + Protoheme [periplasm]. Protoheme transport via ABC system (periplasm) (EC 3.6.3.41), no gene assigned.
- Sodium [periplasm] + Propionate (n-C3:0) [periplasm] -> Sodium [cytosol] + Propionate (n-C3:0) [cytosol]. Na+/Propionate symporter (periplasm), encoded by putP [WP_035114103_1].
- H+ [periplasm] + L-Proline [periplasm] <-> H+ [cytosol] + L-Proline [cytosol]. L-proline reversible transport via proton symport (periplasm), encoded by WP_084588222.1.
- Sodium [periplasm] + L-Proline [periplasm] -> Sodium [cytosol] + L-Proline [cytosol]. Na+/Proline-L symporter (periplasm), encoded by putP [WP_035114103_1].
- Ornithine [cytosol] + Putrescine [periplasm] <-> Putrescine [cytosol] + Ornithine [periplasm]. Putrescine/ornithine antiporter (periplasm), no gene assigned.
- Ornithine [cytosol] + L-Arginine [periplasm] <-> L-Arginine [cytosol] + Ornithine [periplasm]. Arginine/ornithine antiporter (periplasm), encoded by WP_035116353.1.
- L-Arginine [cytosol] + H+ [periplasm] -> H+ [cytosol] + L-Arginine [periplasm]. L-arginine transport out via proton antiport (cytoplasm to periplasm), encoded by CAURIC_RS06755 [WP_035115306_1].
- ATP [cytosol] + H2O [cytosol] + L-Arginine [periplasm] -> ADP [cytosol] + L-Arginine [cytosol] + H+ [cytosol] + Phosphate [cytosol]. L-arginine transport via ABC system (periplasm) (EC 3.6.3.21), encoded by CAURIC_RS04265 [WP_035113369_1] and CAURIC_RS04260 [WP_035113487_1].
- ATP [cytosol] + H2O [cytosol] + Salmochelin-S4 [cytosol] -> ADP [cytosol] + H+ [cytosol] + Phosphate [cytosol] + Salmochelin-S4 [periplasm]. Salmochelin S4 transport via ABC system periplasm, encoded by WP_052095044.1.
- H+ [periplasm] + Shikimate [periplasm] -> H+ [cytosol] + Shikimate [cytosol]. Shikimate transport in via proton symport (periplasm), encoded by CAURIC_RS09755 [WP_035113562_1].
- 2 H+ [periplasm] + Succinate [periplasm] -> 2 H+ [cytosol] + Succinate [cytosol]. Succinate transport via proton symport (2 H) (periplasm), encoded by CAURIC_RS09250 [WP_035113640_1].
- H+ [periplasm] + Uracil [periplasm] -> H+ [cytosol] + Uracil [cytosol]. Uracil transport in via proton symport (periplasm), encoded by CAURIC_RS05850 [WP_035112900_1].
- L-Arabinose [periplasm] + H+ [periplasm] <-> L-Arabinose [cytosol] + H+ [cytosol]. L-arabinose transport via proton symport (periplasm), no gene assigned.
- L-Arabinose [cytosol] + H+ [periplasm] -> H+ [cytosol] + L-Arabinose [periplasm]. L-arabinose transport via proton antiport (periplasm), encoded by WP_084588138.1.
- H+ [periplasm] + Arsenate [periplasm] <-> Arsenate [cytosol] + H+ [cytosol]. Arsenate reversible transport via symport (periplasm), no gene assigned.
- Arsenate [cytosol] + Sodium [periplasm] -> Sodium [cytosol] + Arsenate [periplasm]. Arsenate transporter via sodium antiport (periplasm), encoded by arsB [WP_035115034_1].
- D-Carnitine [periplasm] + H+ [periplasm] <-> D-Carnitine [cytosol] + H+ [cytosol]. D-carnitine outward transport (H+ antiport), encoded by WP_084588222.1.
- D-Carnitine [cytosol] + L-Carnitine [periplasm] -> L-Carnitine [cytosol] + D-Carnitine [periplasm]. L-carnitine/D-carnitine antiporter (periplasm), no gene assigned.
- H+ [periplasm] + D Arabinose [periplasm] -> H+ [cytosol] + D Arabinose [cytosol]. D-arabinose transport via proton symport (periplasm), no gene assigned.
- H+ [periplasm] + D Arabinose [cytosol] -> H+ [cytosol] + D Arabinose [periplasm]. D-arabinose transport via proton antiport (periplasm), encoded by WP_084588138.1.
- Lactose [cytosol] + H+ [periplasm] -> H+ [cytosol] + Lactose [periplasm]. Lactose transport via proton aniport (periplasm), encoded by WP_084588138.1.
- H+ [periplasm] + Lactose [periplasm] <-> H+ [cytosol] + Lactose [cytosol]. Lactose transport via proton symport (periplasm), no gene assigned.
- ATP [cytosol] + H2O [cytosol] + L-Lysine [periplasm] -> ADP [cytosol] + H+ [cytosol] + L-Lysine [cytosol] + Phosphate [cytosol]. L-lysine transport via ABC system (periplasm) (EC 3.6.3.21), encoded by CAURIC_RS04265 [WP_035113369_1] and CAURIC_RS04260 [WP_035113487_1].
- L-Lysine [cytosol] + H+ [periplasm] -> H+ [cytosol] + L-Lysine [periplasm]. L-lysine transport out via proton antiport (cytoplasm to periplasm), encoded by CAURIC_RS06755 [WP_035115306_1].
- H+ [periplasm] + Melibiose [periplasm] -> H+ [cytosol] + Melibiose [cytosol]. Melibiose transport in via symport (periplasm), no gene assigned.
- Melibiose [cytosol] + H+ [periplasm] -> H+ [cytosol] + Melibiose [periplasm]. Melibiose transport in via antiport (periplasm), encoded by WP_084588138.1.
- L-Threonine [cytosol] + H+ [periplasm] -> H+ [cytosol] + L-Threonine [periplasm]. L-threonine efflux transport via proton antiport (periplasm), encoded by CAURIC_RS03725 [WP_035113337_1] or CAURIC_RS04040 [WP_084588097_1].
- H+ [periplasm] + L-Threonine [periplasm] <-> H+ [cytosol] + L-Threonine [cytosol]. L-threonine reversible transport via proton symport (periplasm), no gene assigned.